A KEGG organism pathway
Organism: Hemiscyllium ocellatum (epaulette shark) (Eukaryotes > Animals > other Vertebrates > Cartilaginous fishes)
The steps and any description are KEGG's general ones. This genome's genes are matched to them by orthology.

Interactions and regulation (reference wiring, genes placed by orthology):
- lama1 group (lama1, lama2, lama5, lama4, lamb1a, lamb2, lamb2l, lamb3, lamc1, 132825932 [LAMC3], 132826757 [LAMB4], 132815125 [LAMA3_5], 132819038 [LAMC1]) activates the complex of 132815812 [ITGB1]/132816136 [ITGB1] + itga3b.
- 132819000 [VCAM1]/132828790 [VCAM1] activates the complex of itga9 + 132815812 [ITGB1]/132816136 [ITGB1].
- 132817267 [FN1] activates the complex of 132815812 [ITGB1]/132816136 [ITGB1] + 132805742 [ITGA5].
- 132817267 [FN1] activates the complex of itgav + 132815812 [ITGB1]/132816136 [ITGB1].
- col1a2 group (col1a2, col4a6, col4a5, col6a2, col6a1, col9a1b, col9a3, col9a2, 132830996 [COL1A], 132805760 [COL2A], 132816367 [COL4A], 132816368 [COL4A], 132821661 [COL4A], 132821747 [COL4A], 132817207 [COL6A], 132817645 [COL6A], 132815241 [COL9A]) activates the complex of 132815812 [ITGB1]/132816136 [ITGB1] + itga1.
- lama1 group activates the complex of 132815812 [ITGB1]/132816136 [ITGB1] + itga1.
- col1a2 group activates the complex of itga2.2 + 132815812 [ITGB1]/132816136 [ITGB1].
- lama1 group activates the complex of itga2.2 + 132815812 [ITGB1]/132816136 [ITGB1].
- chad activates the complex of itga2.2 + 132815812 [ITGB1]/132816136 [ITGB1].
- reln activates the complex of 132815812 [ITGB1]/132816136 [ITGB1] + itga3b.
- thbs3a group (thbs3a, thbs4a, comp, thbs1b, 132819653 [THBS2S]) activates the complex of 132815812 [ITGB1]/132816136 [ITGB1] + itga3b.
- lama1 group activates the complex of 132815812 [ITGB1]/132816136 [ITGB1] + 132817116 [ITGA6].
- tnr/tncb/132832949 [TN] activates the complex of itga9 + 132815812 [ITGB1]/132816136 [ITGB1].
- 132819000 [VCAM1]/132828790 [VCAM1] activates the complex of 132815812 [ITGB1]/132816136 [ITGB1] + itga4.
- cdh31 activates 132830416 [ITGAE].
- 132835853 [C3]/132835854 [C3] activates the complex of 132808897 [ITGAM] + itgb2.
- fgb/132817950 [FGA]/132818141 [FGG] activates the complex of 132808897 [ITGAM] + itgb2.
- 132817267 [FN1] activates the complex of itga8/132830713 [ITGA8] + 132815812 [ITGB1]/132816136 [ITGB1].
- vtna activates the complex of itga8/132830713 [ITGA8] + 132815812 [ITGB1]/132816136 [ITGB1].
- tnr/tncb/132832949 [TN] activates the complex of itga8/132830713 [ITGA8] + 132815812 [ITGB1]/132816136 [ITGB1].
- 132834735 [FBN1] activates the complex of 132815812 [ITGB1]/132816136 [ITGB1] + 132805742 [ITGA5].
- thbs3a group activates the complex of 132815812 [ITGB1]/132816136 [ITGB1] + 132805742 [ITGA5].
- vtna activates the complex of itgav + 132815812 [ITGB1]/132816136 [ITGB1].
- vtna activates the complex of itgav + 132830920 [ITGB3].
- 132817267 [FN1] activates the complex of itgav + 132830920 [ITGB3].
- vwf activates the complex of itgav + 132830920 [ITGB3].
- col1a2 group activates the complex of itga10 + 132815812 [ITGB1]/132816136 [ITGB1].
- col1a2 group activates the complex of itga11a + 132815812 [ITGB1]/132816136 [ITGB1].
- lama1 group activates the complex of 132815812 [ITGB1]/132816136 [ITGB1] + 132805812 [ITGA7].
- lama1 group activates the complex of 132817116 [ITGA6] + itgb4.
- 132817267 [FN1] activates itga4.
- 132817267 [FN1] activates the complex of 132815812 [ITGB1]/132816136 [ITGB1] + itga4.
- thbs3a group activates the complex of 132815812 [ITGB1]/132816136 [ITGB1] + itga4.
- 132819000 [VCAM1]/132828790 [VCAM1] activates itga4.
- 132835853 [C3]/132835854 [C3] activates itgb2.
- fgb/132817950 [FGA]/132818141 [FGG] activates itgb2.
- 132819000 [VCAM1]/132828790 [VCAM1] activates itgb2.
- fgb/132817950 [FGA]/132818141 [FGG] activates itgb2.
- The complex of npnta + frem1b/frem1a/132816501 [FREM1_2] + fras1 activates the complex of itga8/132830713 [ITGA8] + 132815812 [ITGB1]/132816136 [ITGB1].
- 132817267 [FN1] activates 132830920 [ITGB3].
- vwf activates 132830920 [ITGB3].
- thbs3a group activates 132830920 [ITGB3].
- fgb/132817950 [FGA]/132818141 [FGG] activates 132830920 [ITGB3].
- thbs3a group activates the complex of itgav + 132830920 [ITGB3].
- vtna activates the complex of itgav + itgb5.
- fgb/132817950 [FGA]/132818141 [FGG] activates the complex of itgav + 132830920 [ITGB3].
- 132817267 [FN1] activates itgb2.
- vtna activates 132830920 [ITGB3].
- 132817267 [FN1] activates the complex of itgb6 + itgav.
- tnr/tncb/132832949 [TN] activates the complex of itgb6 + itgav.
- 132817267 [FN1] activates the complex of itgb8 + itgav.
- chad group (chad, col1a2, col4a6, col4a5, col6a2, col6a1, col9a1b, col9a3, col9a2, thbs3a, thbs4a, comp, frem1b, frem1a, fgb, npnta, lama1, lama2, tnr, tncb, lama5, lama4, lamb1a, lamb2, lamb2l, lamb3, lamc1, reln, thbs1b, vtna, vwf, fras1, cdh31, 132825932 [LAMC3], 132830996 [COL1A], 132805760 [COL2A], 132816367 [COL4A], 132816368 [COL4A], 132821661 [COL4A], 132821747 [COL4A], 132817207 [COL6A], 132817645 [COL6A], 132815241 [COL9A], 132819653 [THBS2S], 132816501 [FREM1_2], 132834735 [FBN1], 132817950 [FGA], 132818141 [FGG], 132826757 [LAMB4], 132817267 [FN1], 132832949 [TN], 132815125 [LAMA3_5], 132819038 [LAMC1], 132835853 [C3], 132835854 [C3], 132819000 [VCAM1], 132828790 [VCAM1]) activates the complex of itgb2 group (itgb2, itgb4, itgb5, itgb6, itgb8, 132815812 [ITGB1], 132816136 [ITGB1], 132830920 [ITGB3]) + itga11a group (itga11a, itga1, itga2.2, itga3b, itga4, itga9, itgav, itga10, itga8, 132817116 [ITGA6], 132805742 [ITGA5], 132805812 [ITGA7], 132830416 [ITGAE], 132808897 [ITGAM], 132830713 [ITGA8]).
- The complex of itgb2 group + itga11a group activates flnba, tln1/132834837 [TLN], 132834896 [VCL], 132827187 [PXN]/132834481 [PXN], actn1/132836592 [ACTN1_4], fermt2/fermt1, the complex of parvg/parvb/132824467 [PARV] + lims2/132821962 [LIMS1_2] + ilk, 132815081 [PTK2] and 132822974 [SRC].
- 132827187 [PXN]/132834481 [PXN] activates actb2 group (actb2, 132815054 [ACTB_G1], 132815056 [ACTB_G1], 132815057 [ACTB_G1], 132815131 [ACTB_G1], 132815132 [ACTB_G1], 132815133 [ACTB_G1], 132815134 [ACTB_G1], 132828025 [ACTB_G1]).
- 132834896 [VCL] activates actb2 group.
- tln1/132834837 [TLN] activates actb2 group.
- flnba activates actb2 group.
- The complex of parvg/parvb/132824467 [PARV] + lims2/132821962 [LIMS1_2] + ilk activates actb2 group and arhgef6.
- arhgef6 activates rac3a group (rac3a, 132825385 [RAC1], 132831498 [RAC1], 132831499 [RAC1]) and cdc42.
- cdc42 indirectly activates actb2 group.
- rac3a group indirectly activates actb2 group.
- actn1/132836592 [ACTN1_4] activates actb2 group.
- 132822974 [SRC] activates pik3r3b group (pik3r3b, pik3r1, pik3cb, pik3cd, 132835344 [PIK3CA_B_D]).
- pik3r3b group indirectly activates akt3a/132818315 [AKT]/132836721 [AKT].
- akt3a/132818315 [AKT]/132836721 [AKT] activates mtor by phosphorylation.
- 132815081 [PTK2] activates pik3r3b group.
- ilk inhibits gsk3ba/132812491 [GSK3B] by phosphorylation.
- ilk activates akt3a/132818315 [AKT]/132836721 [AKT] by phosphorylation.
- gsk3ba/132812491 [GSK3B] inhibits ctnnb1 by phosphorylation.
- ctnnb1 indirectly activates ccnd1 group (ccnd1, ccnd2a, ccnd3, 132831194 [CCND1]).
- egf group (egf, vegfd, vegfc, igf1, pdgfd, pdgfc, vegfab, 132823457 [VEGFC_D], 132826724 [HGF], 132825167 [PDGFA], 132831333 [PDGFB], 132836760 [PGF], 132836106 [VEGFA]) activates egfra group (egfra, flt1, kdrl, flt4, igf1ra, kdr, met, pdgfra, pdgfrb, 132830882 [ERBB2]).

Genes:
- pik3cb (132821912): phosphatidylinositol 4,5-bisphosphate 3-kinase catalytic subunit beta isoform [K00922; EC 2.7.1.153]
- pik3cd (132833826): phosphatidylinositol 4,5-bisphosphate 3-kinase catalytic subunit delta isoform [K00922; EC 2.7.1.153]
- 132835344: phosphatidylinositol 4,5-bisphosphate 3-kinase catalytic subunit alpha isoform [K00922; EC 2.7.1.153]
- ctnnb1 (132832321): catenin beta-1 isoform X1 [K02105]
- pik3r3b (132819107): phosphoinositide-3-kinase, regulatory subunit 3b (gamma) isoform X1 [K02649]
- pik3r1 (132822331): phosphatidylinositol 3-kinase regulatory subunit alpha isoform X1 [K02649]
- 132812491: glycogen synthase kinase-3 beta-like [K03083; EC 2.7.11.26]
- gsk3ba (132821092): glycogen synthase kinase-3 beta [K03083; EC 2.7.11.26]
- vwf (132826770): von Willebrand factor [K03900]
- 132817950: fibrinogen alpha chain [K03903]
- fgb (132818024): fibrinogen beta chain [K03904]
- 132818141: fibrinogen gamma chain [K03905]
- 132835853: LOW QUALITY PROTEIN: complement C3-like [K03990]
- 132835854: complement C3-like [K03990]
- egf (132816749): pro-epidermal growth factor isoform X1 [K04357]
- 132825167: platelet-derived growth factor subunit A [K04359]
- egfra (132815743): epidermal growth factor receptor isoform X1 [K04361; EC 2.7.10.1]
- pdgfra (132815312): platelet-derived growth factor receptor alpha [K04363; EC 2.7.10.1]
- 132825385: Ras-related C3 botulinum toxin substrate 1 [K04392]
- 132831498: Ras-related C3 botulinum toxin substrate 1 [K04392]
- 132831499: Ras-related C3 botulinum toxin substrate 1 [K04392]
- cdc42 (132833674): cell division control protein 42 homolog [K04393]
- 132818315: RAC-alpha serine/threonine-protein kinase isoform X1 [K04456; EC 2.7.11.1]
- akt3a (132819668): RAC-gamma serine/threonine-protein kinase isoform X1 [K04456; EC 2.7.11.1]
- 132836721: RAC-beta serine/threonine-protein kinase isoform X1 [K04456; EC 2.7.11.1]
- ccnd1 (132824516): G1/S-specific cyclin-D1 [K04503]
- 132831194: G1/S-specific cyclin-D1 [K04503]
- thbs3a (132805616): thrombospondin-3a [K04659]
- 132819653: thrombospondin 2/3/4/5 [K04659]
- thbs4a (132822367): thrombospondin-4a isoform X1 [K04659]
- comp (132829152): cartilage oligomeric matrix protein [K04659]
- 132830882: receptor tyrosine-protein kinase erbB-2-like isoform X1 [K05083; EC 2.7.10.1]
- igf1ra (132834684): insulin-like growth factor 1a receptor [K05087; EC 2.7.10.1]
- pdgfrb (132823488): platelet-derived growth factor receptor beta isoform X1 [K05089; EC 2.7.10.1]
- flt1 (132816480): vascular endothelial growth factor receptor 1 [K05096; EC 2.7.10.1]
- kdrl (132820406): vascular endothelial growth factor receptor kdr-like [K05096; EC 2.7.10.1]
- flt4 (132823478): vascular endothelial growth factor receptor 3 [K05097; EC 2.7.10.1]
- kdr (132815296): vascular endothelial growth factor receptor 2 [K05098; EC 2.7.10.1]
- met (132824922): hepatocyte growth factor receptor [K05099; EC 2.7.10.1]
- vegfab (132830784): vascular endothelial growth factor Ab isoform X1 [K05448]
- 132836106: vascular endothelial growth factor A [K05448]
- vegfd (132820672): vascular endothelial growth factor D [K05449]
- vegfc (132822034): vascular endothelial growth factor C [K05449]
- 132823457: vascular endothelial growth factor C/D [K05449]
- pdgfd (132816450): platelet-derived growth factor D isoform X1 [K05450]
- pdgfc (132833271): platelet-derived growth factor C [K05450]
- igf1 (132824606): insulin-like growth factor I [K05459]
- 132826724: hepatocyte growth factor [K05460]
- lamc1 (132819037): laminin subunit gamma-1 [K05635]
- 132819038: laminin, gamma 1 [K05635]
- lamb1a (132826756): laminin subunit beta-1a [K05636]
- lama1 (132815086): laminin subunit alpha-1 [K05637]
- lama2 (132832896): laminin subunit alpha-2 isoform X1 [K05637]
- cdh31 (132823917): B-cadherin isoform X1 [K05689]
- 132815054: actin, cytoplasmic type 5-like isoform X1 [K05692]
- 132815056: actin, cytoplasmic type 5-like isoform X1 [K05692]
- 132815057: actin-3-like [K05692]
- 132815131: actin, non-muscle 6.2-like [K05692]
- 132815132: actin, non-muscle 6.2 [K05692]
- 132815133: actin, non-muscle 6.2-like [K05692]
- 132815134: actin, non-muscle 6.2-like [K05692]
- actb2 (132825506): actin, cytoplasmic 2 [K05692]
- 132828025: actin, cytoplasmic type 5 [K05692]
- actn1 (132818127): alpha-actinin-1 isoform X1 [K05699]
- 132836592: actinin alpha 1/4 [K05699]
- 132834896: vinculin [K05700]
- 132822974: proto-oncogene tyrosine-protein kinase Src-like [K05704; EC 2.7.10.2]
- 132817267: fibronectin-like isoform X1 [K05717]
- 132815812: integrin beta-1-like [K05719]
- 132816136: integrin beta-1-like isoform X1 [K05719]
- 132815081: focal adhesion kinase 1 isoform X1 [K05725; EC 2.7.10.2]
- arhgef6 (132820347): rho guanine nucleotide exchange factor 6 isoform X1 [K05729]
- 132827187: paxillin-like isoform X1 [K05760]
- 132834481: paxillin-like [K05760]
- col1a2 (132815701): collagen alpha-2(I) chain [K06236]
- 132830996: collagen type I alpha [K06236]
- 132816367: collagen type IV alpha [K06237]
- 132816368: collagen type IV alpha [K06237]
- col4a6 (132820379): collagen alpha-6(IV) chain isoform X1 [K06237]
- col4a5 (132820381): collagen alpha-5(IV) chain [K06237]
- 132821661: collagen type IV alpha [K06237]
- 132821747: collagen type IV alpha [K06237]
- 132817207: collagen type VI alpha [K06238]
- col6a2 (132817265): collagen alpha-2(VI) chain isoform X1 [K06238]
- col6a1 (132817266): collagen alpha-1(VI) chain [K06238]
- 132817645: collagen type VI alpha [K06238]
- 132815125: laminin, alpha 3/5 [K06240]
- lama5 (132822975): laminin subunit alpha-5 isoform X1 [K06240]
- lama4 (132832661): laminin subunit alpha-4 [K06241]
- lamb2 (132822209): laminin subunit beta-2 isoform X1 [K06243]
- lamb2l (132822210): laminin subunit beta-1 isoform X1 [K06243]
- lamb3 (132828379): laminin subunit beta-3 [K06244]
- 132826757: laminin, beta 4 [K06245]
- 132825932: laminin, gamma 3 [K06247]
- chad (132827632): chondroadherin [K06248]
- reln (132826883): reelin [K06249; EC 3.4.21.-]
- vtna (132830220): vitronectin a [K06251]
- tnr (132818911): tenascin-R [K06252]
- tncb (132825813): tenascin isoform X1 [K06252]
- 132832949: tenascin [K06252]
- tln1 (132805537): talin-1 isoform X1 [K06271]
- 132834837: talin [K06271]
- ilk (132816598): integrin-linked protein kinase [K06272; EC 2.7.11.1]
- 132824467: parvin [K06275]
- parvg (132824755): gamma-parvin [K06275]
- parvb (132824977): beta-parvin isoform X1 [K06275]
- 132808897: integrin alpha-D-like [K06461]
- itgb2 (132817242): integrin beta-2 [K06464]
- itga1 (132810559): integrin alpha-1 [K06480]
- itga2.2 (132810713): integrin alpha-2 [K06481]
- itga3b (132831019): integrin alpha-3b [K06482]
- itga4 (132817503): integrin alpha-4 [K06483]
- 132805742: integrin alpha-5-like [K06484]
- 132817116: integrin alpha-6-like [K06485]
- itgav (132817146): integrin alpha-V [K06487]
- 132830920: integrin beta-3-like [K06493]
- 132830416: integrin alpha-E-like [K06524]
- itgb4 (132827702): integrin beta-4 isoform X1 [K06525]
- 132819000: vascular cell adhesion protein 1-like [K06527]
- 132828790: hemicentin-2-like [K06527]
- 132805812: integrin alpha 7 [K06583]
- itga8 (132815769): integrin alpha-8 [K06584]
- 132830713: integrin alpha 8 [K06584]
- itga9 (132812346): integrin alpha-9 [K06585]
- itga10 (132805507): integrin alpha-10 [K06586]
- itga11a (132834389): integrin alpha-11a isoform X1 [K06587]
- itgb5 (132817070): integrin beta-5 [K06588]
- itgb6 (132817082): integrin beta-6 isoform X1 [K06589]
- itgb8 (132815934): integrin beta-8 [K06591]
- npnta (132833417): nephronectin [K06824]
- 132834735: fibrillin-1-like isoform X1 [K06825]
- mtor (132833636): serine/threonine-protein kinase mTOR isoform X1 [K07203; EC 2.7.11.1]
- rac3a (132828036): ras-related C3 botulinum toxin substrate 3a [K07861]
- col9a1b (132806937): collagen, type IX, alpha 1b [K08131]
- 132815241: collagen type IX alpha [K08131]
- col9a3 (132823021): collagen alpha-3(IX) chain isoform X1 [K08131]
- col9a2 (132830075): collagen alpha-2(IX) chain [K08131]
- ccnd2a (132826741): G1/S-specific cyclin-D2a [K10151]
- ccnd3 (132828362): G1/S-specific cyclin-D3 [K10151]
- thbs1b (132818146): thrombospondin-1 [K16857]
- 132836760: placenta growth factor [K16859]
- fermt1 (132819520): fermitin family homolog 1 [K17082]
- fermt2 (132818299): fermitin family homolog 2 isoform X1 [K17083]
- 132831333: platelet-derived growth factor subunit B [K17386]
- 132805760: collagen type II alpha [K19719]
- lims2 (132816442): LIM and senescent cell antigen-like-containing domain protein 2 isoform X1 [K23354]
- 132821962: LIM and senescent cell antigen-like-containing domain protein 1 isoform X1 [K23354]
- fras1 (132816565): extracelluar matrix protein FRAS1 [K23379]
- 132816501: FRAS1-related extracelluar matrix protein 1/2 [K23380]
- frem1b (132819080): FRAS1-related extracelluar matrix protein 1/2 [K23380]
- frem1a (132824375): FRAS1-related extracelluar matrix protein 1/2 [K23380]
- flnba (132822349): filamin-B isoform X1 [K27392]

This pathway is Integrin signaling - Hemiscyllium ocellatum (epaulette shark).
KEGG pathway hoc04518
